Organism: Liquorilactobacillus hordei DSM 19519. Proteins placed by automatic annotation (unreviewed entries).

Sub-pathway: D-alanine from L-alanine
Step 1 of 1: alanine racemase (EC 5.1.1.1). Genes: FC92_GL001237 (A0A0R1MJ37)
  L-alanine = D-alanine [RHEA:20249]

Pathway: D-alanine biosynthesis (amino-acid biosynthesis) in Liquorilactobacillus hordei DSM 19519.
